Organism: Bifidobacterium commune. Proteins placed by automatic annotation (unreviewed entries).

Other members. Genes: GA0061077_1262 (A0A1C4H6V6)

Pathway: isopentenyl diphosphate biosynthesis via mevalonate pathway (isoprenoid biosynthesis) in Bifidobacterium commune.
